Pentose phosphate pathway in unclassified Clostridiales Family XIII. Incertae Sedis (metagenomic species pangenome msp_0472)
Subsystem of Gut microbiome atlas model msp_0472, a genome-scale metabolic model of unclassified Clostridiales Family XIII. Incertae Sedis (metagenomic species pangenome msp_0472). It holds 13 reactions.
The model file names no subsystems; reactions are grouped by the subsystem or pathway that their identifiers have in BiGG, VMH, KEGG or MetaCyc, so a group may be only a fragment of its pathway.

reaction | equation | compartment | EC | gene rule | PMID
ATP:D-ribose 5-phosphotransferase | ATP + D-Ribose -> ADP + ribose-5-phosphate | cytosol | 2.7.1.15 | - | -
ATP:D-ribose-5-phosphate pyrophosphotransferase | ATP + ribose-5-phosphate -> AMP + PRPP | cytosol | 2.7.6.1 | - | -
D-Ribose-5-phosphate ketol-isomerase | ribose-5-phosphate <-> D-Ribulose5-phosphate | cytosol | 5.3.1.6 | - | -
D-Ribulose-5-phosphate 3-epimerase | D-Ribulose5-phosphate <-> D-Xylulose5-phosphate | cytosol | 5.1.3.1 | - | -
D-Ribose 1,5-phosphomutase | Ribose 1-phosphate <-> ribose-5-phosphate | cytosol | 5.4.2.2, 5.4.2.7 | - | -
beta-D-Glucose:NAD+ 1-oxoreductase | NAD + beta-D-Glucose <-> NADH + H+ + Gluconolactone | cytosol | 1.1.1.47 | - | -
beta-D-Glucose:NADP+ 1-oxoreductase | NADP + beta-D-Glucose <-> NADPH + H+ + Gluconolactone | cytosol | 1.1.1.47 | - | -
6-Phospho-D-glucono-1,5-lactone lactonohydrolase | H2O + 6-phospho-D-glucono-1-5-lactone -> H+ + 6-Phospho-D-gluconate | cytosol | 3.1.1.31 | - | -
2-Deoxy-D-ribose 1-phosphate 1,5-phosphomutase | deoxyribose-1-phosphate <-> deoxyribose-5-phosphate | cytosol | 5.4.2.7 | - | -
2-Deoxy-D-ribose-5-phosphate acetaldehyde-lyase | deoxyribose-5-phosphate <-> Acetaldehyde + Glyceraldehyde3-phosphate | cytosol | 4.1.2.4 | - | -
Sedoheptulose-7-phosphate:D-glyceraldehyde-3-phosphate | Glyceraldehyde3-phosphate + Sedoheptulose7-phosphate -> ribose-5-phosphate + D-Xylulose5-phosphate | cytosol | 2.2.1.1 | - | -
Deoxyribokinase | ADP + deoxyribose-5-phosphate <-> ATP + Thyminose | cytosol | 2.7.1.15 | - | -
glycerate kinase | ATP + Glycerate -> ADP + 2-Phospho-D-glycerate | cytosol | 2.7.1.31 | - | -